One subsystem of AGORA2 Pseudoxanthomonas mexicana CCH9 G4, a genome-scale metabolic model of Pseudoxanthomonas mexicana CCH9 G4, version 2.01: 34 reactions and 18 genes.
Reactions are grouped by the subsystem they have in other AGORA2 strains.

- Acetyl-CoA + D-Glucosamine 1-phosphate -> N-Acetyl-D-glucosamine 1-phosphate + Coenzyme A + proton in the cytoplasm. glucosamine-1-phosphate N-acetyltransferase (EC 2.3.1.157), encoded by AX730_RS12700 and AX730_RS12700.
- ATP + Ammonium + Undecaprenyl-diphospho-N-acetylmuramoyl-(N-acetylglucosamine)-L-alanyl-D-glutamyl-L-lysyl-D-alanyl-D-alanine -> ADP + proton + hydrogenphosphate + Undecaprenyl-diphospho-N-acetylmuramoyl-(N-acetylglucosamine)-L-alanyl-D-glutaminyl-L-lysyl-D-alanyl-D-alanine in the cytoplasm. glutamine synthetase (uaaAgld) (EC 6.3.1.2), encoded by AX730_RS15840.
- Glycerol 3-phosphate + fa6coa,Iso-C16:0 CoA Isohexadecanoyl-CoA <-> 1-hexadecanoyl-sn-glycerol 3-phosphate + Coenzyme A in the cytoplasm. Hexadecanoyl(palmitoyl)-glycerol-3-phosphate O-acyltransferase, encoded by AX730_RS06455 or (AX730_RS14035 and unknown gene).
- D-Glucosamine 1-phosphate <-> D-Glucosamine 6-phosphate in the cytoplasm. phosphoglucosamine mutase (EC 5.4.2.10), encoded by AX730_RS06175.
- Glycerol 3-phosphate + Stearoyl-CoA (n-C18:0CoA) -> 1-octadecanoyl-sn-glycerol 3-phosphate + Coenzyme A in the cytoplasm. Stearoyl-glycerol-3-phosphate O-acyltransferase, encoded by AX730_RS06455 or (unknown gene and AX730_RS14035).
- Glycerol 3-phosphate + Tetradecanoyl-CoA (n-C14:0CoA) <-> 1-tetradecanoyl-sn-glycerol 3-phosphate + Coenzyme A in the cytoplasm. Tetradecanoyl-CoA(myristoyl)-glycerol-3-phosphate O-acyltransferase, encoded by AX730_RS06455 or (unknown gene and AX730_RS14035).
- dTDP-4-dehydro-6-deoxy-alpha-D-glucose(2-) -> dTDP-4-dehydro-6-deoxy-L-mannose(2-) in the cytoplasm. DTDP-4-Dehydrorhamnose 3, 5-Epimerase (EC 5.1.3.13), encoded by AX730_RS02070.
- Myristoyllipoteichoic acid (n=24), linked, unsubstituted + 24 UDP-N-acetyl-alpha-D-glucosamine(2-) <-> 24 proton + Myristoyllipoteichoic acid (n=24), linked, N-acetyl-D-glucosamine + 24 UDP in the cytoplasm. myristoyl-lipoteichoic acid synthesis (n=24), linked, N-acetylglucosamine substituted (EC 2.7.8.-), encoded by AX730_RS11440.
- Palmitoyllipoteichoic acid (n=24), linked, unsubstituted + 24 UDP-N-acetyl-alpha-D-glucosamine(2-) <-> 24 proton + Palmitoyllipoteichoic acid (n=24), linked, N-acetyl-D-glucosamine + 24 UDP in the cytoplasm. palmitoyl-lipoteichoic acid synthesis (n=24), linked, N-acetylglucosamine substituted (EC 2.7.8.-), encoded by AX730_RS11440.
- Stearoyllipoteichoic acid (n=24), linked, unsubstituted + 24 UDP-N-acetyl-alpha-D-glucosamine(2-) <-> 24 proton + Stearoyllipoteichoic acid (n=24), linked, N-acetyl-D-glucosamine + 24 UDP in the cytoplasm. stearoyl-lipoteichoic acid synthesis (n=24), linked, N-acetylglucosamine substituted (EC 2.7.8.-), encoded by AX730_RS11440.
- Anteisopentadecanoyllipoteichoic acid (n=24), linked, unsubstituted + 24 UDP-N-acetyl-alpha-D-glucosamine(2-) <-> Anteisopentadecanoyllipoteichoic acid (n=24), linked, N-acetyl-D-glucosamine + 24 proton + 24 UDP in the cytoplasm. anteisopentadecanoyl-lipoteichoic acid synthesis (n=24), linked, N-acetylglucosamine substituted (EC 2.7.8.-), encoded by AX730_RS11440.
- Anteisoheptadecanoyllipoteichoic acid (n=24), linked, unsubstituted + 24 UDP-N-acetyl-alpha-D-glucosamine(2-) <-> Anteisoheptadecanoyllipoteichoic acid (n=24), linked, N-acetyl-D-glucosamine + 24 proton + 24 UDP in the cytoplasm. anteisoheptadecanoyl-lipoteichoic acid synthesis (n=24), linked, N-acetylglucosamine substituted (EC 2.7.8.-), encoded by AX730_RS11440.
- Isotetradecanoyllipoteichoic acid (n=24), linked, unsubstituted + 24 UDP-N-acetyl-alpha-D-glucosamine(2-) <-> 24 proton + Isotetradecanoyllipoteichoic acid (n=24), linked, N-acetyl-D-glucosamine + 24 UDP in the cytoplasm. isotetradecanoyl-lipoteichoic acid synthesis (n=24), linked, N-acetylglucosamine substituted (EC 2.7.8.-), encoded by AX730_RS11440.
- Isopentadecanoyllipoteichoic acid (n=24), linked, unsubstituted + 24 UDP-N-acetyl-alpha-D-glucosamine(2-) <-> 24 proton + Isopentadecanoyllipoteichoic acid (n=24), linked, N-acetyl-D-glucosamine + 24 UDP in the cytoplasm. isopentadecanoyl-lipoteichoic acid synthesis (n=24), linked, N-acetylglucosamine substituted (EC 2.7.8.-), encoded by AX730_RS11440.
- Isohexadecanoyllipoteichoic acid (n=24), linked, unsubstituted + 24 UDP-N-acetyl-alpha-D-glucosamine(2-) <-> 24 proton + Isohexadecanoyllipoteichoic acid (n=24), linked, N-acetyl-D-glucosamine + 24 UDP in the cytoplasm. isohexadecanoyl-lipoteichoic acid synthesis (n=24), linked, N-acetylglucosamine substituted (EC 2.7.8.-), encoded by AX730_RS11440.
- Isoheptadecanoyllipoteichoic acid (n=24), linked, unsubstituted + 24 UDP-N-acetyl-alpha-D-glucosamine(2-) <-> 24 proton + Isoheptadecanoyllipoteichoic acid (n=24), linked, N-acetyl-D-glucosamine + 24 UDP in the cytoplasm. isoheptadecanoyl-lipoteichoic acid synthesis (n=24), linked, N-acetylglucosamine substituted (EC 2.7.8.-), encoded by AX730_RS11440.
- Peptidoglycan polymer (n-1 subunits) + Prenol-45n teichoic acid-alanine substituted <-> glycerol teichoic acid (n=45), linked, D-ala substituted + Undecaprenyl phosphate in the cytoplasm. Teichoic acid D-alanine substituted export, encoded by AX730_RS16595 and unknown gene.
- UDP-N-acetyl-alpha-D-glucosamine(2-) + Undecaprenyl phosphate -> UMP + Undecaprenyl diphospho N-acetyl-glucosamine in the cytoplasm. UDP-N-acetylglucosamine:undecaprenylphosphate N-acetylglucosamine -1-phosphate transferase (EC 2.7.8.33), encoded by AX730_RS11440.
- UDP-N-acetylmuramoyl-L-alanyl-gamma-D-glutamyl-L-lysyl-D-alanyl-D-alanine + Undecaprenyl phosphate -> Undecaprenyl-diphospho-N-acetylmuramoyl-L-alanyl-gamma-D-glutamyl-L-lysyl-D-alanyl-D-alanine + UMP in the cytoplasm. phospho-N-acetylmuramoyl-pentapeptide-transferase (gamma-glutamate) (EC 2.7.8.13), encoded by AX730_RS14635.
- Undecaprenyl-diphospho-N-acetylmuramoyl-L-alanyl-gamma-D-glutamyl-L-lysyl-D-alanyl-D-alanine + UDP-N-acetyl-alpha-D-glucosamine(2-) -> proton + Undecaprenyl-diphospho-N-acetylmuramoyl-(N-acetylglucosamine)-L-alanyl-gamma-D-glutamyl-L-lysyl-D-alanyl-D-alanine + UDP in the cytoplasm. UDP-N-acetylglucosamine-N-acetylmuramyl-(pentapeptide)pyrophosphoryl-undecaprenol N-acetylglucosamine transferase (EC 2.4.1.227), encoded by AX730_RS14625.
- ATP + Ammonium + Undecaprenyl-diphospho-N-acetylmuramoyl-(N-acetylglucosamine)-L-alanyl-gamma-D-glutamyl-L-lysyl-D-alanyl-D-alanine -> ADP + proton + hydrogenphosphate + Undecaprenyl-diphospho-N-acetylmuramoyl-(N-acetylglucosamine)-L-alanyl-D-isoglutaminyl-L-lysyl-D-alanyl-D-alanine in the cytoplasm. glutamine synthetase (uaaGgla) (EC 6.3.1.2), encoded by AX730_RS15840.
- Undecaprenyl phosphate + UDP-N-acetylmuramoyl-L-alanyl-D-glutamyl-meso-2,6-diaminopimeloyl-D-alanyl-D-alanine -> Undecaprenyl-diphospho-N-acetylmuramoyl-L-alanyl-D-glutamyl-meso-2,6-diaminopimeloyl-D-alanyl-D-alanine + UMP in the cytoplasm. phospho-N-acetylmuramoyl-pentapeptide-transferase (meso-2,6-diaminopimelate) (EC 2.7.8.13), encoded by AX730_RS14635.
- UDP-N-acetyl-alpha-D-glucosamine(2-) + Undecaprenyl-diphospho-N-acetylmuramoyl-L-alanyl-D-glutamyl-meso-2,6-diaminopimeloyl-D-alanyl-D-alanine -> proton + Undecaprenyl-diphospho-N-acetylmuramoyl-(N-acetylglucosamine)-L-ala-D-glu-meso-2,6-diaminopimeloyl-D-ala-D-ala + UDP in the cytoplasm. UDP-N-acetylglucosamine-N-acetylmuramyl-(pentapeptide)pyrophosphoryl-undecaprenol N-acetylglucosamine transferase (EC 2.4.1.227), encoded by AX730_RS14625.
- ATP + Ammonium + Undecaprenyl-diphospho-N-acetylmuramoyl-(N-acetylglucosamine)-L-ala-D-glu-meso-2,6-diaminopimeloyl-D-ala-D-ala -> ADP + proton + hydrogenphosphate + Undecaprenyl-diphospho-N-acetylmuramoyl-(N-acetylglucosamine)-L-alanyl-D-glutaminyl-meso-2,6-diaminopimeloyl-D-alanyl-D-alanine in the cytoplasm. glutamine synthetase (uaagmda) (EC 6.3.1.2), encoded by AX730_RS15840.
- Peptidoglycan polymer (n-1 subunits) + proton + Undecaprenyl-diphospho-N-acetylmuramoyl-(N-acetylglucosamine)-L-ala-D-glu-meso-2,6-diaminopimeloyl-D-ala-D-ala -> Peptidoglycan polymer (n subunits) + Carbon dioxide + Undecaprenyl diphosphate in the cytoplasm. Peptidoglycan subunit synthesis, encoded by AX730_RS09825 or AX730_RS14230.
- Water + Undecaprenyl diphosphate -> proton + hydrogenphosphate + Undecaprenyl phosphate in the cytoplasm. undecaprenyl-diphosphatase (EC 3.6.1.27), encoded by AX730_RS15845.
- Peptidoglycan polymer (n-1 subunits) + Prenol-45n teichoic acid-glucose substituted <-> glycerol teichoic acid (n=45), linked, glucose substituted + Undecaprenyl phosphate in the cytoplasm. Teichoic acid glucose substituted export, encoded by AX730_RS16595 and unknown gene.
- Peptidoglycan polymer (n-1 subunits) + Prenol-45n teichoic acid <-> glycerol teichoic acid (n=45), linked, unsubstituted + Undecaprenyl phosphate in the cytoplasm. Teichoic acid unsubstituted export, encoded by unknown gene and AX730_RS16595.
- proton + Nicotinamide adenine dinucleotide phosphate - reduced + UDP-N-acetyl-3-O-(1-carboxyvinyl)-D-glucosamine -> Nicotinamide adenine dinucleotide phosphate + UDP-N-acetylmuramate in the cytoplasm. UDP-N-acetylenolpyruvoylglucosamine reductase (EC 1.1.1.158), encoded by AX730_RS09115.
- L-alanine + ATP + UDP-N-acetylmuramate -> ADP + proton + hydrogenphosphate + UDP-N-acetylmuramoyl-L-alanine in the cytoplasm. UDP-N-acetylmuramoyl-L-alanine synthetase (EC 6.3.2.8), encoded by AX730_RS14620.
- ATP + D-Glutamate + UDP-N-acetylmuramoyl-L-alanine -> ADP + proton + hydrogenphosphate + UDP-N-acetylmuramoyl-L-alanyl-D-glutamate in the cytoplasm. UDP-N-acetylmuramoyl-L-alanyl-D-glutamate synthetase (EC 6.3.2.9), encoded by AX730_RS02040.
- meso-2,6-Diaminoheptanedioate + ATP + UDP-N-acetylmuramoyl-L-alanyl-D-glutamate -> ADP + proton + hydrogenphosphate + UDP-N-acetylmuramoyl-L-alanyl-D-gamma-glutamyl-meso-2,6-diaminopimelate in the cytoplasm. UDP-N-acetylmuramoyl-L-alanyl-D-glutamyl-meso-2,6-diaminopimelate synthetase (EC 6.3.2.13), encoded by AX730_RS14645.
- D-Alanyl-D-alanine + ATP + UDP-N-acetylmuramoyl-L-alanyl-D-gamma-glutamyl-meso-2,6-diaminopimelate -> ADP + proton + hydrogenphosphate + UDP-N-acetylmuramoyl-L-alanyl-D-glutamyl-meso-2,6-diaminopimeloyl-D-alanyl-D-alanine in the cytoplasm. UDP-N-acetylmuramoyl-L-alanyl-D-glutamyl-meso-2,6-diaminopimeloyl-D-alanyl-D-alanine synthetase (EC 6.3.2.15), no gene assigned.
- Farnesyl diphosphate + 8 Isopentenyl diphosphate -> 8 Diphosphate + Undecaprenyl diphosphate in the cytoplasm. Undecaprenyl diphosphate synthase (EC 2.5.1.31), encoded by AX730_RS08655.

Subsystem: Cell wall biosynthesis